pentose phosphate pathway (oxidative branch) I

Organism: Zea mays Oh7B
Source: MaizeGDB_E2P2_Oh7B E2P2 pathway table (computationally predicted pathway/genome database)

Reactions in order:
1. D-glucopyranose 6-phosphate + NADP+ => 6-phospho D-glucono-1,5-lactone + NADPH + H+ (EC 1.1.1.49; GLU6PDEHYDROG-RXN)
   enzyme: glucose-6-phosphate dehydrogenase (NADP(+)), encoded by Zm00038ab020530, Zm00038ab080990, Zm00038ab251170, Zm00038ab361070, Zm00038ab412380, Zm00038ab430100
2. 6-phospho D-glucono-1,5-lactone + H2O => H+ + D-gluconate 6-phosphate (EC 3.1.1.31; 6PGLUCONOLACT-RXN)
   enzyme: 6-phosphogluconolactonase, encoded by Zm00038ab020710, Zm00038ab041240, Zm00038ab105500, Zm00038ab334420
3. D-gluconate 6-phosphate + NADP+ => D-ribulose 5-phosphate + CO2 + NADPH (EC 1.1.1.44; RXN-9952)
   enzyme: phosphogluconate dehydrogenase (NADP(+)-dependent, decarboxylating), encoded by Zm00038ab144720, Zm00038ab172520, Zm00038ab275270

Genes (13): Zm00038ab020530, Zm00038ab080990, Zm00038ab251170, Zm00038ab361070, Zm00038ab412380, Zm00038ab430100, Zm00038ab020710, Zm00038ab041240, Zm00038ab105500, Zm00038ab334420, Zm00038ab144720, Zm00038ab172520, Zm00038ab275270

Identifier: OXIDATIVEPENT-PWY
Pathway class: Pentose Phosphate Pathways
Linked pathways: D-ribulose 5-phosphate -> pentose phosphate pathway (non-oxidative branch); D-gluconate 6-phosphate -> Entner-Doudoroff shunt
Evidence in the reference record: experimental

Summary (from the reference record of this pathway):
General Information: The pentose phosphate pathway is an alternative way of oxidizing glucose. This oxidation is coupled with NADPH synthesis. The pathway has two primary reaction sequences: the pentose phosphate pathway (oxidative branch) I and the pentose phosphate pathway (non-oxidative branch). In the former (the branch represented here), β-D-glucose 6-phosphate is oxidized to D-ribulose 5-phosphate; this step is the source of reducing equivalents for biosynthesis reactions in the shape of NADPH. The subsequent non-oxidative portion represents a series of transaldolase and transketolase reactions, in which D-ribulose 5-phosphate is converted into β-D-fructofuranose 6-phosphate and D-glyceraldehyde 3-phosphate. As a result this pathway is a source of reducing power and is also important for the conversion of hexoses to pentoses. This pathway is usually understood to be cytosolic. However, it was shown in spinach that the complete set of pentose phosphate pathway enzymes could be found in the chloroplasts of leaf cells, whereas only enzymes covering the first two steps of the pathway could be found in the cytosol [PMID 12228497].
